A KEGG organism pathway
Organism: Camelus ferus (Wild Bactrian camel) (Eukaryotes > Animals > Mammals > Artiodactyla)
The steps and any description are KEGG's general ones. This genome's genes are matched to them by orthology.

Interactions and regulation (reference wiring, genes placed by orthology):
- Key: -> activation, -| inhibition, => induced expression, =| repressed expression, --- binding, -+- dissociation, ..> indirect effect, -/- lost interaction, ... state change.
- CD80/CD86 -> CD28
- 102504915 [MHC2] group (102504915 [MHC2], 102505185 [MHC2], 102505437 [MHC2], 102505705 [MHC2], 102505959 [MHC2], 102506463 [MHC2], 102518427 [MHC2], 102518654 [MHC2], 102518911 [MHC2], 102519145 [MHC2], 102520356 [MHC2], 102520825 [MHC2], 102521074 [MHC2], 106728450 [MHC2]) -> 102514844 [TRAV]
- 102504730 [MHC1] group (102504730 [MHC1], 102507402 [MHC1], 102508006 [MHC1], 102516242 [MHC1], 102517613 [MHC1], 106730534 [MHC1], 116658362 [MHC1], 116658363 [MHC1]) -> 102514844 [TRAV]
- FASLG -> FAS

Genes:
- CPE (102519597): carboxypeptidase E [K01294; EC 3.4.17.10]
- 102518273: granzyme B [K01353; EC 3.4.21.79]
- 116664195: mast cell protease 1A-like [K01353; EC 3.4.21.79]
- 116664198: mast cell protease 1A-like [K01353; EC 3.4.21.79]
- GAD2 (102507923): glutamate decarboxylase 2 [K01580; EC 4.1.1.15]
- GAD1 (102510783): glutamate decarboxylase 1 isoform X1 [K01580; EC 4.1.1.15]
- 102522812: glutamate decarboxylase 1 [K01580; EC 4.1.1.15]
- TNF (102510424): tumor necrosis factor [K03156]
- HSPD1 (102506590): 60 kDa heat shock protein, mitochondrial [K04077; EC 5.6.1.7]
- IL1A (102521743): interleukin-1 alpha [K04383]
- FASLG (102503604): tumor necrosis factor ligand superfamily member 6 [K04389]
- FAS (102518538): tumor necrosis factor receptor superfamily member 6 isoform X1 [K04390]
- IL1B (102521979): interleukin-1 beta [K04519]
- INS (116666555): insulin [K04526]
- IFNG (102504614): interferon gamma [K04687]
- IL12A (102507202): interleukin-12 subunit alpha isoform X2 [K05406]
- CD80 (102524123): T-lymphocyte activation antigen CD80 isoform X3 [K05412]
- CD86 (102521515): T-lymphocyte activation antigen CD86 isoform X1 [K05413]
- IL12B (102515488): interleukin-12 subunit beta [K05425]
- IL2 (102514894): interleukin-2 [K05429]
- LTA (102510664): lymphotoxin alpha (TNF superfamily, member 1) [K05468]
- CD28 (102507848): T-cell-specific surface glycoprotein CD28 [K06470]
- 102504730: patr class I histocompatibility antigen, B-1 alpha chain isoform X1 [K06751]
- 102507402: H-2 class I histocompatibility antigen, Q10 alpha chain [K06751]
- 102508006: BOLA class I histocompatibility antigen, alpha chain BL3-7 isoform X1 [K06751]
- 102516242: HLA class I histocompatibility antigen, B alpha chain-like isoform X1 [K06751]
- 102517613: patr class I histocompatibility antigen, A-126 alpha chain-like isoform X1 [K06751]
- 106730534: saoe class I histocompatibility antigen, A alpha chain-like isoform X1 [K06751]
- 116658362: BOLA class I histocompatibility antigen, alpha chain BL3-7-like isoform X1 [K06751]
- 116658363: LOW QUALITY PROTEIN: class I histocompatibility antigen, Gogo-B*0102 alpha chain-like [K06751]
- 102504915: HLA class II histocompatibility antigen, DP beta 1 chain [K06752]
- 102505185: HLA class II histocompatibility antigen, DP alpha 1 chain [K06752]
- 102505437: HLA class II histocompatibility antigen, DO alpha chain [K06752]
- 102505705: HLA class II histocompatibility antigen, DM alpha chain isoform X1 [K06752]
- 102505959: HLA class II histocompatibility antigen, DM beta chain [K06752]
- 102506463: LOW QUALITY PROTEIN: boLa class II histocompatibility antigen, DQB*0101 beta chain [K06752]
- 102518427: HLA class II histocompatibility antigen, DRB1 beta chain isoform X2 [K06752]
- 102518654: DLA class II histocompatibility antigen, DR-1 beta chain-like [K06752]
- 102518911: SLA class II histocompatibility antigen, DQ haplotype D alpha chain [K06752]
- 102519145: HLA class II histocompatibility antigen, DO beta chain [K06752]
- 102520356: mamu class II histocompatibility antigen, DR alpha chain [K06752]
- 102520825: LOW QUALITY PROTEIN: SLA class II histocompatibility antigen, DQ haplotype D alpha chain-like [K06752]
- 102521074: DLA class II histocompatibility antigen, DR-1 beta chain [K06752]
- 106728450: SLA class II histocompatibility antigen, DQ haplotype C beta chain-like [K06752]
- PTPRN2 (102521090): receptor-type tyrosine-protein phosphatase N2 isoform X1 [K07817; EC 3.1.3.48]
- PTPRN (102522920): receptor-type tyrosine-protein phosphatase-like N isoform X6 [K07817; EC 3.1.3.48]
- PRF1 (102506470): perforin 1 [K07818]
- 102514844: T cell receptor alpha chain V region [K10784]
- ICA1 (102516532): islet cell auto antigen 1 [K19863]

The pathway described above: Type I diabetes mellitus - Camelus ferus (Wild Bactrian camel)
KEGG pathway cfr04940
Class: Human Diseases > Endocrine and metabolic disease
